Pathway: Fatty acid degradation - Arthrobacter alpinus A3
KEGG pathway arw00071
Organism: Arthrobacter alpinus A3 (Prokaryotes > Bacteria > Actinomycetota > Arthrobacter)
Genes are placed on KEGG's reference pathway by orthology. The organism may not use every step.
Class: Metabolism > Lipid metabolism

beta-Oxidation (module M00087, complete in this genome):
1) Palmitoyl-CoA => trans-Hexadec-2-enoyl-CoA. Palmitoyl-CoA + FAD <=> trans-Hexadec-2-enoyl-CoA + FADH2 (R01279, EC 1.3.3.6, 1.3.8.7). Catalysed by acyl-CoA oxidase: MB46_05305; acyl-CoA dehydrogenase: MB46_16780.
2) trans-Hexadec-2-enoyl-CoA <=> (S)-3-Hydroxyhexadecanoyl-CoA. (S)-3-Hydroxyhexadecanoyl-CoA <=> trans-Hexadec-2-enoyl-CoA + H2O (R04738, EC 4.2.1.17). Catalysed by 3-hydroxyacyl-CoA dehydrogenase / enoyl-CoA hydratase / 3-hydroxybutyryl-CoA epimerase: MB46_11900.
3) (S)-3-Hydroxyhexadecanoyl-CoA <=> 3-Oxopalmitoyl-CoA. (S)-3-Hydroxyhexadecanoyl-CoA + NAD+ <=> 3-Oxopalmitoyl-CoA + NADH + H+ (R04737, EC 1.1.1.35). Catalysed by 3-hydroxyacyl-CoA dehydrogenase / enoyl-CoA hydratase / 3-hydroxybutyryl-CoA epimerase: MB46_11900.
4) 3-Oxopalmitoyl-CoA <=> Tetradecanoyl-CoA + Acetyl-CoA. Tetradecanoyl-CoA + Acetyl-CoA <=> CoA + 3-Oxopalmitoyl-CoA (R03991, EC 2.3.1.16). Catalysed by acetyl-CoA acyltransferase: MB46_16790, MB46_07845.
5) Tetradecanoyl-CoA => trans-Tetradec-2-enoyl-CoA. Tetradecanoyl-CoA + FAD <=> trans-Tetradec-2-enoyl-CoA + FADH2 (R03990, EC 1.3.3.6, 1.3.8.7). Catalysed by acyl-CoA oxidase: MB46_05305; acyl-CoA dehydrogenase: MB46_16780.
6) trans-Tetradec-2-enoyl-CoA <=> (S)-3-Hydroxytetradecanoyl-CoA. (S)-3-Hydroxytetradecanoyl-CoA <=> trans-Tetradec-2-enoyl-CoA + H2O (R04740, EC 4.2.1.17). Catalysed by 3-hydroxyacyl-CoA dehydrogenase / enoyl-CoA hydratase / 3-hydroxybutyryl-CoA epimerase: MB46_11900.
7) (S)-3-Hydroxytetradecanoyl-CoA <=> 3-Oxotetradecanoyl-CoA. (S)-3-Hydroxytetradecanoyl-CoA + NAD+ <=> 3-Oxotetradecanoyl-CoA + NADH (R04739, EC 1.1.1.35). Catalysed by 3-hydroxyacyl-CoA dehydrogenase / enoyl-CoA hydratase / 3-hydroxybutyryl-CoA epimerase: MB46_11900.
8) 3-Oxotetradecanoyl-CoA <=> Lauroyl-CoA + Acetyl-CoA. Lauroyl-CoA + Acetyl-CoA <=> CoA + 3-Oxotetradecanoyl-CoA (R03858, EC 2.3.1.16). Catalysed by acetyl-CoA acyltransferase: MB46_16790, MB46_07845.
9) Lauroyl-CoA => 2-trans-Dodecenoyl-CoA. Lauroyl-CoA + FAD <=> 2-trans-Dodecenoyl-CoA + FADH2 (R03857, EC 1.3.3.6, 1.3.8.7). Catalysed by acyl-CoA oxidase: MB46_05305; acyl-CoA dehydrogenase: MB46_16780.
10) 2-trans-Dodecenoyl-CoA <=> (S)-3-Hydroxydodecanoyl-CoA. (S)-3-Hydroxydodecanoyl-CoA <=> 2-trans-Dodecenoyl-CoA + H2O (R04170, EC 4.2.1.17). Catalysed by 3-hydroxyacyl-CoA dehydrogenase / enoyl-CoA hydratase / 3-hydroxybutyryl-CoA epimerase: MB46_11900.
11) (S)-3-Hydroxydodecanoyl-CoA <=> 3-Oxododecanoyl-CoA. (S)-3-Hydroxydodecanoyl-CoA + NAD+ <=> 3-Oxododecanoyl-CoA + NADH + H+ (R04741, EC 1.1.1.35). Catalysed by 3-hydroxyacyl-CoA dehydrogenase / enoyl-CoA hydratase / 3-hydroxybutyryl-CoA epimerase: MB46_11900.
12) 3-Oxododecanoyl-CoA <=> Decanoyl-CoA + Acetyl-CoA. Decanoyl-CoA + Acetyl-CoA <=> CoA + 3-Oxododecanoyl-CoA (R04742, EC 2.3.1.16). Catalysed by acetyl-CoA acyltransferase: MB46_16790, MB46_07845.
13) Decanoyl-CoA => trans-Dec-2-enoyl-CoA. Decanoyl-CoA + FAD <=> trans-Dec-2-enoyl-CoA + FADH2 (R04754, EC 1.3.3.6, 1.3.8.7). Catalysed by acyl-CoA oxidase: MB46_05305; acyl-CoA dehydrogenase: MB46_16780.
14) trans-Dec-2-enoyl-CoA <=> (S)-Hydroxydecanoyl-CoA. (S)-Hydroxydecanoyl-CoA <=> trans-Dec-2-enoyl-CoA + H2O (R04744, EC 4.2.1.17). Catalysed by 3-hydroxyacyl-CoA dehydrogenase / enoyl-CoA hydratase / 3-hydroxybutyryl-CoA epimerase: MB46_11900.
15) (S)-Hydroxydecanoyl-CoA <=> 3-Oxodecanoyl-CoA. Reaction R04743. No gene is listed for this step.
16) 3-Oxodecanoyl-CoA <=> Octanoyl-CoA + Acetyl-CoA. Octanoyl-CoA + Acetyl-CoA <=> CoA + 3-Oxodecanoyl-CoA (R03778, EC 2.3.1.16). Catalysed by acetyl-CoA acyltransferase: MB46_16790, MB46_07845.
17) Octanoyl-CoA => trans-Oct-2-enoyl-CoA. Octanoyl-CoA + FAD <=> trans-Oct-2-enoyl-CoA + FADH2 (R03777, EC 1.3.3.6, 1.3.8.7). Catalysed by acyl-CoA oxidase: MB46_05305; acyl-CoA dehydrogenase: MB46_16780.
18) trans-Oct-2-enoyl-CoA <=> (S)-3-Hydroxyoctanoyl-CoA. (S)-3-Hydroxyoctanoyl-CoA <=> trans-Oct-2-enoyl-CoA + H2O (R04746, EC 4.2.1.17). Catalysed by 3-hydroxyacyl-CoA dehydrogenase / enoyl-CoA hydratase / 3-hydroxybutyryl-CoA epimerase: MB46_11900.
19) (S)-3-Hydroxyoctanoyl-CoA <=> 3-Oxooctanoyl-CoA. (S)-3-Hydroxyoctanoyl-CoA + NAD+ <=> 3-Oxooctanoyl-CoA + NADH + H+ (R04745, EC 1.1.1.35). Catalysed by 3-hydroxyacyl-CoA dehydrogenase / enoyl-CoA hydratase / 3-hydroxybutyryl-CoA epimerase: MB46_11900.
20) 3-Oxooctanoyl-CoA <=> Hexanoyl-CoA + Acetyl-CoA. Hexanoyl-CoA + Acetyl-CoA <=> CoA + 3-Oxooctanoyl-CoA (R04747, EC 2.3.1.16). Catalysed by acetyl-CoA acyltransferase: MB46_16790, MB46_07845.
21) Hexanoyl-CoA => trans-Hex-2-enoyl-CoA. Hexanoyl-CoA + FAD <=> trans-Hex-2-enoyl-CoA + FADH2 (R04751, EC 1.3.3.6, 1.3.8.7). Catalysed by acyl-CoA oxidase: MB46_05305; acyl-CoA dehydrogenase: MB46_16780.
22) trans-Hex-2-enoyl-CoA <=> (S)-Hydroxyhexanoyl-CoA. (S)-Hydroxyhexanoyl-CoA <=> trans-Hex-2-enoyl-CoA + H2O (R04749, EC 4.2.1.17). Catalysed by 3-hydroxyacyl-CoA dehydrogenase / enoyl-CoA hydratase / 3-hydroxybutyryl-CoA epimerase: MB46_11900.
23) (S)-Hydroxyhexanoyl-CoA <=> 3-Oxohexanoyl-CoA. (S)-Hydroxyhexanoyl-CoA + NAD+ <=> 3-Oxohexanoyl-CoA + NADH + H+ (R04748, EC 1.1.1.35). Catalysed by 3-hydroxyacyl-CoA dehydrogenase / enoyl-CoA hydratase / 3-hydroxybutyryl-CoA epimerase: MB46_11900.
24) 3-Oxohexanoyl-CoA <=> Butanoyl-CoA + Acetyl-CoA. Acetyl-CoA + Butanoyl-CoA <=> CoA + 3-Oxohexanoyl-CoA (R01177, EC 2.3.1.16, 2.3.1.9). Catalysed by acetyl-CoA C-acetyltransferase: MB46_11905, MB46_05170, MB46_05315, MB46_13485; acetyl-CoA acyltransferase: MB46_16790, MB46_07845.
25) Butanoyl-CoA => Crotonoyl-CoA. Butanoyl-CoA + FAD <=> FADH2 + Crotonoyl-CoA (R01175, EC 1.3.3.6, 1.3.8.7). Catalysed by acyl-CoA oxidase: MB46_05305; acyl-CoA dehydrogenase: MB46_16780.
26) Crotonoyl-CoA <=> (S)-3-Hydroxybutanoyl-CoA. (S)-3-Hydroxybutanoyl-CoA <=> Crotonoyl-CoA + H2O (R03026, EC 4.2.1.17). Catalysed by 3-hydroxyacyl-CoA dehydrogenase / enoyl-CoA hydratase / 3-hydroxybutyryl-CoA epimerase: MB46_11900.
27) (S)-3-Hydroxybutanoyl-CoA <=> Acetoacetyl-CoA. (S)-3-Hydroxybutanoyl-CoA + NAD+ <=> Acetoacetyl-CoA + NADH + H+ (R01975, EC 1.1.1.35). Catalysed by 3-hydroxyacyl-CoA dehydrogenase / enoyl-CoA hydratase / 3-hydroxybutyryl-CoA epimerase: MB46_11900.
28) Acetoacetyl-CoA <=> Acetyl-CoA. 2 Acetyl-CoA <=> CoA + Acetoacetyl-CoA (R00238, EC 2.3.1.16, 2.3.1.9). Catalysed by acetyl-CoA C-acetyltransferase: MB46_11905, MB46_05170, MB46_05315, MB46_13485; acetyl-CoA acyltransferase: MB46_16790, MB46_07845.

Further reactions:
  Hexadecanoic acid <=> Palmitoyl-CoA. ATP + Hexadecanoic acid + CoA <=> AMP + Palmitoyl-CoA + Diphosphate (R01280, EC 6.2.1.3). Catalysed by long-chain-fatty-acid---CoA ligase: MB46_04900, MB46_08350, MB46_04040.
  (S)-3-Hydroxybutanoyl-CoA <=> (R)-3-Hydroxybutanoyl-CoA (R03276, EC 5.1.2.3). Catalysed by 3-hydroxyacyl-CoA dehydrogenase / enoyl-CoA hydratase / 3-hydroxybutyryl-CoA epimerase: MB46_11900.
  Glutaryl-CoA => Crotonoyl-CoA. Glutaryl-CoA + FAD <=> FADH2 + Crotonoyl-CoA + CO2 (R02487, EC 1.3.8.6). Catalysed by glutaryl-CoA dehydrogenase: MB46_00485, MB46_18410, MB46_03480.
  Primary alcohol <=> Aldehyde. Primary alcohol + NAD+ <=> Aldehyde + NADH + H+ (R00623, EC 1.1.1.1). Catalysed by alcohol dehydrogenase, propanol-preferring: MB46_02820.
  Aldehyde <=> Fatty acid. Aldehyde + NAD+ + H2O <=> Fatty acid + NADH + H+ (R00631, EC 1.2.1.3). Catalysed by aldehyde dehydrogenase (NAD+): MB46_08840.
  Oxidized rubredoxin => Reduced rubredoxin. 2 Reduced rubredoxin + NAD+ + H+ <=> 2 Oxidized rubredoxin + NADH (R02000, EC 1.18.1.3). Catalysed by 3-phenylpropionate/trans-cinnamate dioxygenase ferredoxin reductase component: MB46_11740.

Modules complete in this genome:
  beta-Oxidation, acyl-CoA synthesis (M00086)
  beta-Oxidation (M00087)
